Nucleotide metabolism > purines > ribonucleotide (RN) anabolism > N-succinyl 5-aminoimidazole-4-carboxamide RN synthase
Schrenkiella parvula, MapMan bin assignment (PLAZA 5.0)

Identifier: 6.1.1.7
Parent bin: Nucleotide metabolism > purines > ribonucleotide (RN) anabolism

Genes assigned to this bin (1):
- Sp3g19060
